Organism: Marchantia polymorpha
Source: MapMan bin assignment (PLAZA 5.0)

Genes assigned to this bin (1):
- Mapoly0036s0096

MapMan bin: Protein homeostasis > ubiquitin-proteasome system > ubiquitin-fold protein deconjugation > RUB deconjugation > COP9 signalosome complex > component CSN8
Identifier: 19.2.3.3.1.8
Parent bin: Protein homeostasis > ubiquitin-proteasome system > ubiquitin-fold protein deconjugation > RUB deconjugation > COP9 signalosome complex
